UMP biosynthesis via de novo pathway in Crassostrea virginica

Class: Pyrimidine metabolism. Proteins placed by automatic annotation (unreviewed entries).

Sub-pathway: (S)-dihydroorotate from bicarbonate
Step 2 of 3: aspartate carbamoyltransferase (EC 2.1.3.2); carbamoyl-phosphate synthase (glutamine-hydrolyzing) (EC 6.3.5.5); carbamoyl-phosphate synthase (ammonia) (EC 6.3.4.16); glutaminase (EC 3.5.1.2). Genes: LOC111134478 (A0A8B8EIG5)
  carbamoyl phosphate + L-aspartate = N-carbamoyl-L-aspartate + phosphate + H(+) [RHEA:20013]
  hydrogencarbonate + L-glutamine + 2 ATP + H2O = carbamoyl phosphate + L-glutamate + 2 ADP + phosphate + 2 H(+) [RHEA:18633]
  hydrogencarbonate + NH4(+) + 2 ATP = carbamoyl phosphate + 2 ADP + phosphate + 2 H(+) [RHEA:18029]
  L-glutamine + H2O = L-glutamate + NH4(+) [RHEA:15889]
Step 2 of 3: aspartate carbamoyltransferase (EC 2.1.3.2); carbamoyl-phosphate synthase (glutamine-hydrolyzing) (EC 6.3.5.5); dihydroorotase (EC 3.5.2.3); carbamoyl-phosphate synthase (ammonia) (EC 6.3.4.16); glutaminase (EC 3.5.1.2). Genes: LOC111134478 (A0A8B8EF20)
  carbamoyl phosphate + L-aspartate = N-carbamoyl-L-aspartate + phosphate + H(+) [RHEA:20013]
  hydrogencarbonate + L-glutamine + 2 ATP + H2O = carbamoyl phosphate + L-glutamate + 2 ADP + phosphate + 2 H(+) [RHEA:18633]
  (S)-dihydroorotate + H2O = N-carbamoyl-L-aspartate + H(+) [RHEA:24296]
  hydrogencarbonate + NH4(+) + 2 ATP = carbamoyl phosphate + 2 ADP + phosphate + 2 H(+) [RHEA:18029]
  L-glutamine + H2O = L-glutamate + NH4(+) [RHEA:15889]

Sub-pathway: orotate from (S)-dihydroorotate (quinone route)
Step 1 of 1: dihydroorotate dehydrogenase (quinone) (EC 1.3.5.2). Genes: LOC111134405 (A0A8B8EG79)
  (S)-dihydroorotate + a quinone = orotate + a quinol [RHEA:30187]

Sub-pathway: UMP from orotate
Step 2 of 2: orotidine-5'-phosphate decarboxylase (EC 4.1.1.23); orotate phosphoribosyltransferase (EC 2.4.2.10). Genes: LOC111132766 (A0A8B8E831)
  orotidine 5'-phosphate + H(+) = UMP + CO2 [RHEA:11596]
  orotidine 5'-phosphate + diphosphate = orotate + 5-phospho-alpha-D-ribose 1-diphosphate [RHEA:10380]
